Organism: Homo sapiens
Evidence: text mining, prediction, high-throughput screens or automatic expansion of pathway diagrams; not curated as such by hand

Text-mined or predicted regulation:
Transcription factors without a cited paper, each regulates transcription of [this gene product]: CCNT2, CEBPB, E2F6, EGR1, EP300, GABPA, GATA1, GATA2, HDAC2, HEY1, HMGN3, JUND, MAX, RAD21, SMARCA4, SPI1, TAF1, TAL1, TBP, YY1 [ENCODE-distal]; CEBPA, HNF4A, TFAP2C [PAZAR, DoRothEA confidence D]; CTCF [ENCODE-distal, PAZAR, DoRothEA confidence D]; E2F1 [RegNetwork, TRED, DoRothEA confidence D]; MAFF, MAFK [ENCODE-proximal]

Target: SULT1A2
Identifier: P50226
Protein name: Sulfotransferase 1A2